EMBL GEMs Mycobacterium hiberniae ATCC 49874: Transport, extracellular
Organism: Mycobacterium hiberniae ATCC 49874
23 reactions and 14 genes.
The model file names no subsystems; reactions are grouped by the subsystem or pathway that their identifiers have in BiGG, VMH, KEGG or MetaCyc, so a group may be only a fragment of its pathway.

1. Acetoacetate transport via proton symport (ACACt2)
   Acetoacetate [extracellular space] + H+ [extracellular space] ⇌ Acetoacetate [cytosol] + H+ [cytosol]
   Genes: WP_085133930.1

2. Acetaldehyde reversible transport (ACALDt)
   Acetaldehyde [extracellular space] ⇌ Acetaldehyde [cytosol]
   Genes: none (spontaneous)

3. N-acetylneuraminate proton symport (ACNAMt2)
   N-Acetylneuraminate [extracellular space] + H+ [extracellular space] → N-Acetylneuraminate [cytosol] + H+ [cytosol]
   Genes: WP_085134841.1

4. Butyrate transport via proton symport, reversible (BUTt2r)
   Butyrate (n-C4:0) [extracellular space] + H+ [extracellular space] ⇌ Butyrate (n-C4:0) [cytosol] + H+ [cytosol]
   Genes: WP_085133930.1

5. CAATPS
   ATP [cytosol] + 2 Calcium [cytosol] + H2O [cytosol] → ADP [cytosol] + Phosphate [cytosol] + 2 Calcium [extracellular space] + H+ [extracellular space]
   Genes: WP_085136458.1

6. CO2 transporter via diffusion (CO2t)
   CO2 [extracellular space] ⇌ CO2 [cytosol]
   Genes: none (spontaneous)

7. Cytidine transport in via sodium symport (CYTDt4)
   Cytidine [extracellular space] + Sodium [extracellular space] → Cytidine [cytosol] + Sodium [cytosol]

8. D lactate transport via proton symport (D_LACt2)
   H+ [extracellular space] + D-Lactate [extracellular space] ⇌ H+ [cytosol] + D-Lactate [cytosol]

9. Ethanolamine transport via diffusion  extracellular (ETHAt)
   Ethanolamine [extracellular space] ⇌ Ethanolamine [cytosol]

10. Glyceraldehyde facilitated diffusion (GLYALDt)
   D-Glyceraldehyde [extracellular space] ⇌ D-Glyceraldehyde [cytosol]
   Genes: WP_085134624.1

11. Glycerol transport via channel (GLYCt)
   Glycerol [cytosol] ⇌ Glycerol [extracellular space]
   Genes: WP_085134624.1

12. H2O transport via diffusion (H2Ot)
   H2O [extracellular space] ⇌ H2O [cytosol]
   Genes: none (spontaneous)

13. H2St
   Hydrogen sulfide [extracellular space] ⇌ Hydrogen sulfide [cytosol]
   Genes: none (spontaneous)

14. Lactose transport via proton symport (LCTSt)
   H+ [extracellular space] + Lactose [extracellular space] ⇌ H+ [cytosol] + Lactose [cytosol]

15. L lactate reversible transport via proton symport (L_LACt2r)
   H+ [extracellular space] + L-Lactate [extracellular space] ⇌ H+ [cytosol] + L-Lactate [cytosol]
   Genes: WP_085134849.1

16. Sodium proton antiporter  HNA is 11 (NAt3_1)
   Sodium [cytosol] + H+ [extracellular space] → H+ [cytosol] + Sodium [extracellular space]
   Genes: WP_085129082.1 or WP_085129084.1 or WP_085135593.1 or WP_085135595.1 or WP_085135927.1 or WP_085136156.1 or WP_085136441.1

17. Ammonia reversible transport (NH4t)
   Ammonium [extracellular space] ⇌ Ammonium [cytosol]
   Genes: WP_085137738.1 (can also be spontaneous)

18. O2 transport  diffusion (O2t)
   O2 [extracellular space] ⇌ O2 [cytosol]
   Genes: none (spontaneous)

19. L proline reversible transport via proton symport (PROt2r)
   H+ [extracellular space] + L-Proline [extracellular space] ⇌ H+ [cytosol] + L-Proline [cytosol]
   Genes: WP_085134841.1

20. Pyruvate transport in via proton symport (PYRt2)
   H+ [extracellular space] + Pyruvate [extracellular space] ⇌ H+ [cytosol] + Pyruvate [cytosol]
   Genes: WP_085134849.1

21. Spermidine transport out via proton antiport (SPMDt3)
   Spermidine [cytosol] + H+ [extracellular space] → H+ [cytosol] + Spermidine [extracellular space]
   Genes: WP_085137465.1

22. Succinate transport via proton symport (SUCCt2r)
   H+ [extracellular space] + Succinate [extracellular space] ⇌ H+ [cytosol] + Succinate [cytosol]

23. Urea transport via facilitate diffusion (UREAt)
   Urea [extracellular space] ⇌ Urea [cytosol]
   Genes: WP_085134624.1

Genes: WP_085133930.1, WP_085134841.1, WP_085136458.1, WP_085134624.1, WP_085134849.1, WP_085129082.1, WP_085129084.1, WP_085135593.1, WP_085135595.1, WP_085135927.1, WP_085136156.1, WP_085136441.1, WP_085137738.1, WP_085137465.1